# Carbon fixation pathways in prokaryotes - Buttiauxella agrestis
KEGG pathway bage00720
Organism: Buttiauxella agrestis (Prokaryotes > Bacteria > Enterobacteria > Buttiauxella)
Projected from a reference pathway through KEGG orthologs, so not all of it need apply to this organism.
Only part of this genome's gene assignments is listed here.
Class: Metabolism > Energy metabolism

Carbon fixation is an important pathway for autotrophs living in various environments. Plants and cyanobacteria fix CO2 as organic compounds using solar energy mainly by the reductive pentose phosphate cycle (also called Calvin cycle, Calvin-Benson cycle, or Calvin-Benson-Bassham cycle). There are, at least, five additional carbon fixation pathways known to exist in autotrophic bacteria and archaea, which differ in reducing compounds, energy source, and oxygen sensitivity of enzymes. (i) The reductive citric acid cycle (Arnon-Buchanan cycle) is found in microaerophiles and anaerobes, such as green sulfur bacteria. In one complete turn of this cycle, four molecules of CO2 are fixed by the enzymes that are sensitive to oxygen, resulting in the production of one molecule of oxaloacetate, which is itself an intermediate of the cycle. (ii) The reductive acetyl-CoA pathway (Wood-Ljungdahl pathway) is found in strictly anaerobic bacteria and archaea (Proteobacteria, Planctomycetes, Spirochaetes, and Euryarchaeota), some of which are methane-forming. A bifunctional enzyme, carbon monoxide dehydrogenase/acetyl-CoA synthase, catalyzes the reactions from CO2 to CO and from CO2 to a methyl group, and then to generate acetyl-CoA. (iii) The 3-hydroxypropionate bicycle is found in some green non-sulphur bacteria of the family Chloroflexaceae. In one complete turn of this bicycle, three molecules of bicarbonate are converted into one molecule of pyruvate. In addition, this bicycle provides the secondary benefit of useful intermediates for biosynthesis: acetyl-CoA, glyoxylate, and succinyl-CoA. (iv) The hydroxypropionate-hydroxybutyrate cycle is found in aerobic Crenarchaeota, Acidianus, Metallosphaera, and Sulfolobales. Some of the intermediates and the carboxylation reactions are the same as in the 3-hydroxypropionate bicycle. One complete turn of this cycle generates two molecules of acetyl-CoA, one of which is reutilized in the the cycle and the other is removed for cell material biosynthesis. (v) The dicarboxylate-hydroxybutyrate cycle was named after its intermediates: succinate (a kind of dicarboxylate) and hydroxybutyrate. This cycle has been found only in Ignicoccus hospitals, a strictly anaerobic hyperthermophilic archaea. Recent genome study suggests that this cycle may exist in Desulfurococcales (to which Ignicoccus belongs) and Thermoproteales (a taxon close to the origin of archaea). The first half of the cycle, from acetyl-CoA to succinate-CoA, corresponds to the reductive citric acid cycle and the latter half of the cycle, from succinate-CoA to two molecules of acetyl-CoA, corresponds to the hydroxypropionate-hydroxybutyrate cycle.

## Phosphate acetyltransferase-acetate kinase pathway, acetyl-CoA => acetate (module M00579, complete in this genome)
1. Acetyl-CoA <=> Acetyl phosphate. Acetyl-CoA + Orthophosphate <=> CoA + Acetyl phosphate (R00230, EC 2.3.1.8). Catalysed by phosphate acetyltransferase: BADSM9389_12470.
2. Acetyl phosphate <=> Acetate. ATP + Acetate <=> ADP + Acetyl phosphate (R00315, EC 2.7.2.1). Catalysed by acetate kinase: BADSM9389_12480.

## Reductive citrate cycle (Arnon-Buchanan cycle) (module M00173, partly present)
1. Acetyl-CoA => Pyruvate. 2 Reduced ferredoxin + Acetyl-CoA + CO2 + 2 H+ <=> 2 Oxidized ferredoxin + Pyruvate + CoA (R01196, EC 1.2.7.1). Catalysed by pyruvate-ferredoxin/flavodoxin oxidoreductase: BADSM9389_21770. Alternatively: Pyruvate + CoA + Oxidized flavodoxin <=> Acetyl-CoA + CO2 + Reduced flavodoxin (R10866, EC 1.2.8.1). Catalysed by pyruvate-ferredoxin/flavodoxin oxidoreductase: BADSM9389_21770.
2. Pyruvate => Phosphoenolpyruvate. ATP + Pyruvate + H2O <=> AMP + Phosphoenolpyruvate + Orthophosphate (R00199, EC 2.7.9.2). Catalysed by pyruvate, water dikinase: BADSM9389_24200.
3. Phosphoenolpyruvate => Oxaloacetate. Orthophosphate + Oxaloacetate <=> H2O + Phosphoenolpyruvate + CO2 (R00345, EC 4.1.1.31). Catalysed by phosphoenolpyruvate carboxylase: BADSM9389_40490.
4. Oxaloacetate => (S)-Malate. (S)-Malate + NAD+ <=> Oxaloacetate + NADH + H+ (R00342, EC 1.1.1.37). Catalysed by malate dehydrogenase: BADSM9389_04480.
5. (S)-Malate <=> Fumarate. (S)-Malate <=> Fumarate + H2O (R01082, EC 4.2.1.2). Catalysed by fumarate hydratase D: fumD (BADSM9389_17370); fumarate hydratase, class I: BADSM9389_22760; fumarate hydratase, class II: BADSM9389_22750; fumarate hydratase E: BADSM9389_07200.
6. Fumarate <=> Succinate. Quinone + Succinate <=> Hydroquinone + Fumarate (R02164, EC 1.3.5.1). Catalysed by succinate dehydrogenase flavoprotein subunit: BADSM9389_12790; succinate dehydrogenase iron-sulfur subunit: BADSM9389_12800; succinate dehydrogenase cytochrome b subunit: sdhC (BADSM9389_12770); succinate dehydrogenase membrane anchor subunit: BADSM9389_12780; succinate dehydrogenase flavoprotein subunit: BADSM9389_37420; succinate dehydrogenase iron-sulfur subunit: BADSM9389_37430; succinate dehydrogenase subunit C: frdC (BADSM9389_37440); succinate dehydrogenase subunit D: frdD (BADSM9389_37450).
7. Succinate => Succinyl-CoA. ATP + Succinate + CoA <=> ADP + Orthophosphate + Succinyl-CoA (R00405, EC 6.2.1.5). Catalysed by succinyl-CoA synthetase alpha subunit: BADSM9389_12840; succinyl-CoA synthetase beta subunit: BADSM9389_12830.
8. Succinyl-CoA => 2-Oxoglutarate. Reaction R01197.
9. 2-Oxoglutarate => Isocitrate. Isocitrate + NADP+ <=> 2-Oxoglutarate + CO2 + NADPH + H+ (R00267, EC 1.1.1.42). Catalysed by isocitrate dehydrogenase: BADSM9389_25110.
10. Isocitrate => cis-Aconitate. Isocitrate <=> cis-Aconitate + H2O (R01900, EC 4.2.1.3). Catalysed by aconitate hydratase: BADSM9389_20200; aconitate hydratase 2 / 2-methylisocitrate dehydratase: BADSM9389_34270.
11. cis-Aconitate => Citrate. Citrate <=> cis-Aconitate + H2O (R01325, EC 4.2.1.3). Catalysed by aconitate hydratase: BADSM9389_20200; aconitate hydratase 2 / 2-methylisocitrate dehydratase: BADSM9389_34270.
12. Citrate => (3S)-Citryl-CoA. Reaction R01322.
13. (3S)-Citryl-CoA => Oxaloacetate + Acetyl-CoA. Reaction R00354.

## Further reactions
- Acetyl-CoA => Malonyl-CoA. ATP + Acetyl-CoA + HCO3- <=> ADP + Orthophosphate + Malonyl-CoA (R00742, EC 6.4.1.2). Catalysed by acetyl-CoA carboxylase, biotin carboxylase subunit: accC (BADSM9389_04260); acetyl-CoA carboxylase carboxyl transferase subunit alpha: accA (BADSM9389_33700); acetyl-CoA carboxylase carboxyl transferase subunit beta: BADSM9389_12300; acetyl-CoA carboxylase biotin carboxyl carrier protein: BADSM9389_04270.
- Acetoacetyl-CoA => Acetyl-CoA. 2 Acetyl-CoA <=> CoA + Acetoacetyl-CoA (R00238, EC 2.3.1.9). Catalysed by acetyl-CoA C-acetyltransferase: BADSM9389_08280.
- CO2 => Formate. CO2 + Hydrogen <=> Formate (R12754, EC 1.17.98.5). Catalysed by formate dehydrogenase (hydrogenase) / hydrogen-dependent carbon dioxide reductase: BADSM9389_01340, BADSM9389_38510.
- 10-Formyltetrahydrofolate => 5,10-Methenyltetrahydrofolate. 5,10-Methenyltetrahydrofolate + H2O <=> 10-Formyltetrahydrofolate + H+ (R01655, EC 3.5.4.9). Catalysed by methylenetetrahydrofolate dehydrogenase (NADP+) / methenyltetrahydrofolate cyclohydrolase: folD (BADSM9389_30060).
- 5,10-Methenyltetrahydrofolate => 5,10-Methylenetetrahydrofolate. 5,10-Methylenetetrahydrofolate + NADP+ <=> 5,10-Methenyltetrahydrofolate + NADPH (R01220, EC 1.5.1.5). Catalysed by methylenetetrahydrofolate dehydrogenase (NADP+) / methenyltetrahydrofolate cyclohydrolase: folD.
- 5,10-Methylenetetrahydrofolate => 5-Methyltetrahydrofolate. 5-Methyltetrahydrofolate + NAD+ <=> 5,10-Methylenetetrahydrofolate + NADH + H+ (R07168, EC 1.5.1.54). Catalysed by methylenetetrahydrofolate reductase (NADH): BADSM9389_40620.
- Acetate => Acetyl-CoA. ATP + Acetate + CoA <=> AMP + Diphosphate + Acetyl-CoA (R00235, EC 6.2.1.1). Catalysed by acetyl-CoA synthetase: BADSM9389_38520.

## Modules complete in this genome
- Phosphate acetyltransferase-acetate kinase pathway, acetyl-CoA => acetate (M00579)
